A KEGG organism pathway
Organism: Purpureocillium takamizusanense (Eukaryotes > Fungi > Ascomycetes > Sordariomycetes)
Projected from a reference pathway through KEGG orthologs, so not all of it need apply to this organism.

Interactions and regulation (reference wiring, genes placed by orthology)
- PEX1 is linked to PEX6 (relation type not given).
- PEX7 is linked to PEX5 (relation type not given).
- PEX5 is linked to PEX14 (relation type not given).
- PEX13 is linked to PEX14 (relation type not given).

Genes
- JDV02_008117: uncharacterized protein [K13335]
- PEX3 (JDV02_001016): peroxin [K13336]
- PEX19 (JDV02_002332): Peroxisome chaperone and import receptor [K13337]
- PEX1 (JDV02_001174): Peroxisome biosynthesis protein pex1 [K13338; EC 3.6.4.-]
- PEX6 (JDV02_010800): peroxisomal assembly protein [K13339; EC 3.6.4.-]
- PEX7 (JDV02_007687): peroxisomal targeting signal 2 receptor [K13341]
- PEX5 (JDV02_001604): Peroxisomal membrane signal receptor PTS1 [K13342]
- PEX14 (JDV02_004424): peroxisomal membrane protein pex14 [K13343]
- PEX13 (JDV02_009279): Peroxisomal membrane protein PAS20 [K13344]
- PEX12 (JDV02_007556): ubiquitin-protein ligase peroxin 12 [K13345]
- PEX10 (JDV02_001219): peroxisome biogenesis factor 10 [K13346; EC 2.3.2.27]
- PEX2 (JDV02_009207): peroxisome assembly protein (Peroxin-2) [K06664; EC 2.3.2.27, 2.3.2.36]
- SYM1 (JDV02_009408): Protein required for ethanol metabolism [K13348]
- JDV02_001535: uncharacterized protein [K13350]
- PEX11 (JDV02_004449): Peroxisomal membrane protein PMP27 [K13352]
- JDV02_005853: Acylglycerol lipase [K13354]
- ANT1 (JDV02_005872): ADP/ATP carrier protein [K13354]
- JDV02_006241: uncharacterized protein [K13354]
- JDV02_005220: Alpha-methylacyl-CoA racemase [K01796; EC 5.1.99.4]
- JDV02_005972: Propanoyl-CoA C-acyltransferase [K08764; EC 2.3.1.176]
- JDV02_002346: Acetyl-CoA C-acyltransferase [K07513; EC 2.3.1.16]
- POT1 (JDV02_004538): Acetyl-CoA C-acyltransferase [K07513; EC 2.3.1.16]
- JDV02_008614: Acetyl-CoA C-acyltransferase [K07513; EC 2.3.1.16]
- SPS19 (JDV02_001298): 2,4-dienoyl-CoA reductase ((2E)-enoyl-CoA-producing) [K13237; EC 1.3.1.124]
- JDV02_006848: uncharacterized protein [K12663; EC 5.3.3.21]
- PXA2 (JDV02_006080): ATP-binding cassette long-chain fatty acid transporter pxa2 [K15628; EC 7.6.2.4]
- PXA1 (JDV02_009457): ATP-binding cassette long-chain fatty acid transporter pxa1 [K15628; EC 7.6.2.4]
- FAA4 (JDV02_004631): Long-chain-fatty-acid--CoA ligase [K01897; EC 6.2.1.3]
- FAA2 (JDV02_006442): Long-chain-fatty-acid--CoA ligase [K01897; EC 6.2.1.3]
- ECI1 (JDV02_007377): Delta(3)-Delta(2)-enoyl-CoA isomerase [K13239; EC 5.3.3.8]
- NPY1 (JDV02_007354): NAD(+) diphosphatase [K03426; EC 3.6.1.22]
- YAT1 (JDV02_006308): Carnitine O-acetyltransferase [K00624; EC 2.3.1.7]
- CAT2 (JDV02_008019): Carnitine O-acetyltransferase [K00624; EC 2.3.1.7]
- ERG12 (JDV02_004757): Mevalonate kinase [K00869; EC 2.7.1.36]
- JDV02_006040: uncharacterized protein [K00830; EC 2.6.1.44, 2.6.1.45, 2.6.1.51]
- DAO1_1 (JDV02_000014): D-amino acid oxidase [K00273; EC 1.4.3.3]
- IFG3_1 (JDV02_003013): D-aspartate oxidase [K00273; EC 1.4.3.3]
- DAO1_2 (JDV02_003863): D-amino acid oxidase [K00273; EC 1.4.3.3]
- IFG3_2 (JDV02_007279): D-aspartate oxidase [K00273; EC 1.4.3.3]
- JDV02_008685: uncharacterized protein [K00273; EC 1.4.3.3]
- JDV02_010045: uncharacterized protein [K00273; EC 1.4.3.3]
- IDP2 (JDV02_007208): Isocitrate dehydrogenase (NADP(+)) [K00031; EC 1.1.1.42]
- JDV02_000350: uncharacterized protein [K00306; EC 1.5.3.1, 1.5.3.7]
- JDV02_004120: uncharacterized protein [K00306; EC 1.5.3.1, 1.5.3.7]
- JDV02_005005: uncharacterized protein [K00306; EC 1.5.3.1, 1.5.3.7]
- JDV02_008497: uncharacterized protein [K00306; EC 1.5.3.1, 1.5.3.7]
- JDV02_009693: uncharacterized protein [K00306; EC 1.5.3.1, 1.5.3.7]
- JDV02_006335: Hydroxymethylglutaryl-CoA lyase [K01640; EC 4.1.3.4]
- CAT3 (JDV02_000899): Catalase [K03781; EC 1.11.1.6]
- CAT1 (JDV02_001041): Catalase [K03781; EC 1.11.1.6]
- cat1 (JDV02_009749): Catalase [K03781; EC 1.11.1.6]
- JDV02_004027: uncharacterized protein [K11187; EC 1.11.1.24]
- SOD1 (JDV02_009804): Superoxide dismutase [K04565; EC 1.15.1.1]
- JDV02_001207: Superoxide dismutase [K04564; EC 1.15.1.1]
- SOD2_1 (JDV02_002514): Superoxide dismutase [K04564; EC 1.15.1.1]
- SOD2_2 (JDV02_004207): Superoxide dismutase [K04564; EC 1.15.1.1]
- JDV02_000787: Dihydrofolate reductase [K13299; EC 2.5.1.18]
- JDV02_010334: uncharacterized protein [K00106; EC 1.17.1.4, 1.17.3.2]

Name of this pathway: Peroxisome - Purpureocillium takamizusanense
KEGG pathway ptkz04146
Class: Cellular Processes > Transport and catabolism
